Phenylalanine, tyrosine and tryptophan biosynthesis in unclassified Prevotella (metagenomic species pangenome msp_0339)
Subsystem of Gut microbiome atlas model msp_0339, a genome-scale metabolic model of unclassified Prevotella (metagenomic species pangenome msp_0339). It holds 19 reactions.
The model file names no subsystems; reactions are grouped by the subsystem or pathway that their identifiers have in BiGG, VMH, KEGG or MetaCyc, so a group may be only a fragment of its pathway.

reaction | equation | compartment | EC | gene rule | PMID
L-Serine hydro-lyase (adding indoleglycerol-phosphate) | L-Serine + indol -> H2O + L-Tryptophan | cytosol | 4.2.1.20 | - | -
L-Arogenate hydro-lyase (decarboxylating) | H+ + Pretyrosine -> H2O + CO2 + L-Phenylalanine | cytosol | 4.2.1.51, 4.2.1.91 | - | -
L-Aspartate:2-oxoglutarate aminotransferase | Oxaloacetate + Pretyrosine <-> L-Aspartate + Prephenate | cytosol | 2.6.1.57, 2.6.1.78 | - | -
Prephenate hydro-lyase (decarboxylating) | H+ + Prephenate -> H2O + CO2 + Phenylpyruvate | cytosol | 4.2.1.51, 4.2.1.91 | - | -
Prephenate:NAD+ oxidoreductase(decarboxylating) | NAD + Prephenate -> NADH + CO2 + p-hydroxyphenylpyruvate | cytosol | 1.3.1.12, 1.3.1.43, 1.3.1.52 | - | -
Phosphoenolpyruvate:D-erythrose-4-phosphate | H2O + Phosphoenolpyruvate + D-Erythrose4-phosphate -> Phosphate + H+ + DAHP | cytosol | 2.5.1.54, 4.1.2.15 | - | -
2-Dehydro-3-deoxy-D-arabino-heptonate 7-phosphate phosphate-lyase | DAHP -> Phosphate + H+ + 5-Dehydroquinate | cytosol | 4.2.3.4, 4.6.1.3 | - | -
3-Dehydroquinate hydro-lyase | 5-Dehydroquinate -> H2O + 3-Dehydroshikimate | cytosol | 4.2.1.10 | - | -
Shikimate:NADP+ 5-oxidoreductase | NADP + Shikimate <-> NADPH + H+ + 3-Dehydroshikimate | cytosol | 1.1.1.25, 1.1.1.282 | - | -
(1S,2R)-1-C-(indol-3-yl)glycerol 3-phosphate | Glyceraldehyde3-phosphate + indol -> Indoleglycerol phosphate | cytosol | 4.1.2.8, 4.2.1.20 | - | -
ATP:shikimate 3-phosphotransferase | ATP + Shikimate -> ADP + 3-phosphoshikimate | cytosol | 2.7.1.71 | - | -
Phosphoenolpyruvate:3-phosphoshikimate | Phosphoenolpyruvate + 3-phosphoshikimate <-> Phosphate + H+ + 5-O--1-Carboxyvinyl-3-phosphoshikimate | cytosol | 2.5.1.19 | - | -
5-O-(1-Carboxyvinyl)-3-phosphoshikimate phosphate-lyase | 5-O--1-Carboxyvinyl-3-phosphoshikimate -> Phosphate + H+ + Chorismate | cytosol | 4.2.3.5 | - | -
Chorismate pyruvate-lyase (amino-accepting) | NH3 + Chorismate -> H2O + Pyruvate + H+ + Anthranilate | cytosol | 4.1.3.27 | - | -
N-(5-Phospho-D-ribosyl)anthranilate:pyrophosphate | Anthranilate + PRPP -> PPi + N-5-phosphoribosyl-anthranilate | cytosol | 2.4.2.18 | - | -
N-(5-Phospho-beta-D-ribosyl)anthranilate ketol-isomerase | N-5-phosphoribosyl-anthranilate <-> 1-(2-carboxyphenylamino)-1-deoxyribulose 5-phosphate | cytosol | 5.3.1.24 | - | -
1-(2-Carboxyphenylamino)-1-deoxy-D-ribulose-5-phosphate | H+ + 1-(2-carboxyphenylamino)-1-deoxyribulose 5-phosphate -> H2O + CO2 + Indoleglycerol phosphate | cytosol | 4.1.1.48 | - | -
Chorismate pyruvate-lyase (amino-accepting) | L-Glutamine + Chorismate -> Pyruvate + L-Glutamate + H+ + Anthranilate | cytosol | 4.1.3.27 | - | -
Chorismate pyruvatemutase | Chorismate -> Prephenate | cytosol | 5.4.99.5 | - | -